2-deoxy-D-ribose 1-phosphate degradation in Luteitalea pratensis

Class: Carbohydrate degradation. Proteins placed by automatic annotation (unreviewed entries).

Sub-pathway: D-glyceraldehyde 3-phosphate and acetaldehyde from 2-deoxy-alpha-D-ribose 1-phosphate
Step 2 of 2: deoxyribose-phosphate aldolase (EC 4.1.2.4). Genes: deoC2 (LuPra_03257, A0A143PQE1)
  2-deoxy-D-ribose 5-phosphate = D-glyceraldehyde 3-phosphate + acetaldehyde [RHEA:12821]
